Fatty acid beta-oxidation in Mesorhizobium prunaredense

Class: Lipid metabolism. Proteins placed by automatic annotation (unreviewed entries).

Member: 3-hydroxyacyl-CoA dehydrogenase (EC 1.1.1.35). Genes: BQ8794_200280 (A0A1R3V904)
  a (3S)-3-hydroxyacyl-CoA + NAD(+) = a 3-oxoacyl-CoA + NADH + H(+) [RHEA:22432]
